L-leucine biosynthesis in Paenibacillus vortex V453

Class: Amino-acid biosynthesis. Proteins placed by automatic annotation (unreviewed entries).

Sub-pathway: L-leucine from 3-methyl-2-oxobutanoate
Step 1 of 4: 2-isopropylmalate synthase (EC 2.3.3.13). Genes: leuA (PVOR_27610, A0A2R9SNX6)
  3-methyl-2-oxobutanoate + acetyl-CoA + H2O = (2S)-2-isopropylmalate + CoA + H(+) [RHEA:21524]
Step 2 of 4: 3-isopropylmalate dehydratase (EC 4.2.1.33). Genes: leuD (PVOR_13899, A0A2R9SVS1), leuC (PVOR_13894, A0A2R9SVT6)
  (2R,3S)-3-isopropylmalate = (2S)-2-isopropylmalate [RHEA:32287]
Step 3 of 4: 3-isopropylmalate dehydrogenase (EC 1.1.1.85). Genes: leuB (PVOR_27595, A0A2R9SNY3)
  (2R,3S)-3-isopropylmalate + NAD(+) = 4-methyl-2-oxopentanoate + CO2 + NADH [RHEA:32271]
Step 4 of 4: branched-chain-amino-acid transaminase (EC 2.6.1.42). Genes: ilvE (PVOR_09904, A0A2R9SXL2)
  L-isoleucine + 2-oxoglutarate = (S)-3-methyl-2-oxopentanoate + L-glutamate [RHEA:24801]
  L-valine + 2-oxoglutarate = 3-methyl-2-oxobutanoate + L-glutamate [RHEA:24813]
  L-leucine + 2-oxoglutarate = 4-methyl-2-oxopentanoate + L-glutamate [RHEA:18321]
Step 4 of 4: branched-chain-amino-acid transaminase (EC 2.6.1.42). Genes: PVOR_00770 (A0A2R9T268)
  L-valine + 2-oxoglutarate = 3-methyl-2-oxobutanoate + L-glutamate [RHEA:24813]
  L-leucine + 2-oxoglutarate = 4-methyl-2-oxopentanoate + L-glutamate [RHEA:18321]
  L-isoleucine + 2-oxoglutarate = (S)-3-methyl-2-oxopentanoate + L-glutamate [RHEA:24801]

Not placed at a step:
Other members. Genes: PVOR_28729 (A0A2R9SMI7)
